Pathway: Caffeine metabolism - Larimichthys crocea (large yellow croaker)
KEGG pathway lco00232
Organism: Larimichthys crocea (large yellow croaker) (Eukaryotes > Animals > Fishes > other Teleostei)
Projected from a reference pathway through KEGG orthologs, so not all of it need apply to this organism.
Class: Metabolism > Biosynthesis of other secondary metabolites

Reactions
1-Methylxanthine => 1-Methyluric acid. 1-Methylxanthine + H2O + Oxygen <=> 1-Methyluric acid + Hydrogen peroxide (R07942, EC 1.17.3.2). Catalysed by xanthine dehydrogenase/oxidase: xdh (104938633).
1,3,7-Trimethyluric acid => 3,6,8-Trimethylallantoin. 1,3,7-Trimethyluric acid + Oxygen + 2 H2O <=> 3,6,8-Trimethylallantoin + CO2 + Hydrogen peroxide (R07981, EC 1.7.3.3). Catalysed by urate oxidase: uox (104931943).
1,7-Dimethylxanthine <=> 5-Acetylamino-6-formylamino-3-methyluracil (R07940, EC 2.3.1.5). Catalysed by arylamine N-acetyltransferase: 104920774.
1,7-Dimethylxanthine => 1,7-Dimethyluric acid. 1,7-Dimethylxanthine + Oxygen + H2O <=> 1,7-Dimethyluric acid + Hydrogen peroxide (R07977, EC 1.17.3.2). Catalysed by xanthine dehydrogenase/oxidase: xdh.
Theobromine => 3,7-Dimethyluric acid. Theobromine + H2O + Oxygen <=> 3,7-Dimethyluric acid + Hydrogen peroxide (R07978, EC 1.17.3.2). Catalysed by xanthine dehydrogenase/oxidase: xdh.
7-Methylxanthine => 7-Methyluric acid. 7-Methylxanthine + Oxygen + H2O <=> 7-Methyluric acid + Hydrogen peroxide (R07979, EC 1.17.3.2). Catalysed by xanthine dehydrogenase/oxidase: xdh.
